One carbon pool by folate in unclassified Fusobacterium (metagenomic species pangenome msp_1861)
Subsystem of Gut microbiome atlas model msp_1861, a genome-scale metabolic model of unclassified Fusobacterium (metagenomic species pangenome msp_1861). It holds 8 reactions.
The model file names no subsystems; reactions are grouped by the subsystem or pathway that their identifiers have in BiGG, VMH, KEGG or MetaCyc, so a group may be only a fragment of its pathway.

1. 5,10-methylenetetrahydrofolate:NADP+ oxidoreductase, EC 1.5.1.5
   NADP + 5-10-Methylenetetrahydrofolate <=> NADPH + 5-10-Methenyltetrahydrofolate  (cytosol)

2. 5,10-Methenyltetrahydrofolate 5-hydrolase(decyclizing), EC 3.5.4.9, 6.3.4.3
   H2O + 5-10-Methenyltetrahydrofolate <=> H+ + 10-Formyltetrahydrofolate  (cytosol)

3. 10-Formyltetrahydrofolate:L-methionyl-tRNA N-formyltransferase, EC 2.1.2.9
   10-Formyltetrahydrofolate + L-Methionyl-tRNA => H+ + Tetrahydrofolate + N-Formylmethionyl-tRNA  (cytosol)

4. Formate:tetrahydrofolate ligase (ADP-forming), EC 3.5.4.9, 6.3.4.3
   ATP + Formate + Tetrahydrofolate => ADP + Phosphate + 10-Formyltetrahydrofolate  (cytosol)

5. 5,6,7,8-Tetrahydrofolate:NAD+ oxidoreductase, EC 1.5.1.3
   2 NAD + Tetrahydrofolate <=> 2 NADH + 2 H+ + Folate  (cytosol)

6. rxn03005, EC 2.1.2.2
   H2O + 5-10-Methenyltetrahydrofolate + GAR => 2 H+ + Tetrahydrofolate + N-Formyl-GAR  (cytosol)

7. 5-Formyltetrahydrofolate cyclo-ligase (ADP-forming), EC 6.3.3.2
   ATP + 5-Formyltetrahydrofolate => ADP + Phosphate + 5-10-Methenyltetrahydrofolate  (cytosol)

8. 5-methyltetrahydrofolate:NAD+ oxidoreductase, EC 1.5.1.20
   NADH + H+ + 5-10-Methylenetetrahydrofolate => NAD + 5-Methyltetrahydrofolate  (cytosol)